Glycine biosynthesis in Thermocatellispora tengchongensis

Class: Amino-acid biosynthesis. Proteins placed by automatic annotation (unreviewed entries).

Sub-pathway: glycine from L-serine
Step 1 of 1: glycine hydroxymethyltransferase (EC 2.1.2.1). Genes: glyA (HNP84_000763, A0A840P1C9), glyA (HNP84_007782, A0A840PGB4)
  (6R)-5,10-methylene-5,6,7,8-tetrahydrofolate + glycine + H2O = (6S)-5,6,7,8-tetrahydrofolate + L-serine [RHEA:15481]
